Solute transport > primary active transport > P-type ATPase superfamily > P4 family > phospholipid flippase complex
Calamus simplicifolius, MapMan bin assignment (PLAZA 5.0)

Identifier: 24.1.2.4.1
Parent bin: Solute transport > primary active transport > P-type ATPase superfamily > P4 family
Child terms with annotated genes: Solute transport > primary active transport > P-type ATPase superfamily > P4 family > phospholipid flippase complex > P4-type ATPase component ALA (24); Solute transport > primary active transport > P-type ATPase superfamily > P4 family > phospholipid flippase complex > regulatory component ALIS (7)

Solute transport > primary active transport > P-type ATPase superfamily > P4 family > phospholipid flippase complex > P4-type ATPase component ALA (24):
CALSI_Maker00004889, CALSI_Maker00032706, CALSI_Maker00001101, CALSI_Maker00015968, CALSI_Maker00036518, CALSI_Maker00010217, CALSI_Maker00014435, CALSI_Maker00022749, CALSI_Maker00023319, CALSI_Maker00011168, CALSI_Maker00011265, CALSI_Maker00029058, CALSI_Maker00036668, CALSI_Maker00035159, CALSI_Maker00043054, CALSI_Maker00022530, CALSI_Maker00020008, CALSI_Maker00037058, CALSI_Maker00032633, CALSI_Maker00039654, CALSI_Maker00012419, CALSI_Maker00042332, CALSI_Maker00042300, CALSI_Maker00016725

Solute transport > primary active transport > P-type ATPase superfamily > P4 family > phospholipid flippase complex > regulatory component ALIS (7):
CALSI_Maker00014539, CALSI_Maker00000507, CALSI_Maker00039989, CALSI_Maker00041090, CALSI_Maker00026510, CALSI_Maker00016556, CALSI_Maker00005416
